Fbxw12
Organism: Rattus norvegicus (translated from human by orthology)
Identifier: D4A956

Regulation collected from pathway and interaction resources:
1. A0A0G2JSI8 regulates transcription of Fbxw12 [HTRIdb; PMID 20610535]